# Ascorbate and aldarate metabolism - Thauera sp. GDN1
KEGG pathway thag00053
Organism: Thauera sp. GDN1 (Prokaryotes > Bacteria > Betaproteobacteria > Thauera)
Genes are placed on KEGG's reference pathway by orthology. The organism may not use every step.
Only part of this genome's gene assignments is listed here.
Class: Metabolism > Carbohydrate metabolism

## UDP-GlcA/GalA biosynthesis, UDP-Glc => UDP-GlcA => UDP-GalA (module M00999, complete in this genome)
1. UDP-glucose => UDP-glucuronate. UDP-glucose + H2O + 2 NAD+ <=> UDP-glucuronate + 2 NADH + 2 H+ (R00286, EC 1.1.1.22). Catalysed by UDPglucose 6-dehydrogenase: tuaD (CKCBHOJB_01004).
2. UDP-glucuronate <=> UDP-D-galacturonate (R01385, EC 5.1.3.6). Catalysed by UDP-glucuronate 4-epimerase: wbgU (CKCBHOJB_00741).

## Modules complete in this genome
UDP-GlcA/GalA biosynthesis, UDP-Glc => UDP-GlcA => UDP-GalA (M00999)
